L-isoleucine biosynthesis in Chryseobacterium pennipullorum

Class: Amino-acid biosynthesis. Proteins placed by automatic annotation (unreviewed entries).

Sub-pathway: 2-oxobutanoate from L-threonine
Step 1 of 1: threonine ammonia-lyase (EC 4.3.1.19). Genes: ilvA (DRF67_09975, A0A3D9B3N6)
  L-threonine = 2-oxobutanoate + NH4(+) [RHEA:22108]

Sub-pathway: L-isoleucine from 2-oxobutanoate
Step 1 of 4: acetolactate synthase (EC 2.2.1.6). Genes: ilvB (DRF67_09990, A0A3D9B2D0)
  2 pyruvate + H(+) = (2S)-2-acetolactate + CO2 [RHEA:25249]
Step 3 of 4: dihydroxy-acid dehydratase (EC 4.2.1.9). Genes: ilvD (DRF67_09995, A0A3D9B3J2)
  (2R)-2,3-dihydroxy-3-methylbutanoate = 3-methyl-2-oxobutanoate + H2O [RHEA:24809]
  (2R,3R)-2,3-dihydroxy-3-methylpentanoate = (S)-3-methyl-2-oxopentanoate + H2O [RHEA:27694]
Step 4 of 4: branched-chain-amino-acid transaminase (EC 2.6.1.42). Genes: DRF67_18465 (A0A3D9ARS5)
  L-leucine + 2-oxoglutarate = 4-methyl-2-oxopentanoate + L-glutamate [RHEA:18321]
  L-isoleucine + 2-oxoglutarate = (S)-3-methyl-2-oxopentanoate + L-glutamate [RHEA:24801]
  L-valine + 2-oxoglutarate = 3-methyl-2-oxobutanoate + L-glutamate [RHEA:24813]
Step 4 of 4: branched-chain-amino-acid transaminase (EC 2.6.1.42). Genes: ilvE (DRF67_10000, A0A3D9B2G4)
  L-valine + 2-oxoglutarate = 3-methyl-2-oxobutanoate + L-glutamate [RHEA:24813]
  L-isoleucine + 2-oxoglutarate = (S)-3-methyl-2-oxopentanoate + L-glutamate [RHEA:24801]
  L-leucine + 2-oxoglutarate = 4-methyl-2-oxopentanoate + L-glutamate [RHEA:18321]

Not placed at a step:
Other members. Genes: ilvC (DRF67_09980, A0A3D9B2L3)
